A KEGG organism pathway
Organism: Homalodisca vitripennis (glassy-winged sharpshooter) (Eukaryotes > Animals > Insects > other Insecta)
Derived from the reference map by orthology, which does not show that the pathway is active here.

Reactions
- FMN => FAD. ATP + FMN <=> Diphosphate + FAD (R00161, EC 2.7.7.2). Catalysed by FAD synthetase: 124353608, 124355546.
- FMN => Riboflavin. FMN + H2O <=> Riboflavin + Orthophosphate (R00548, EC 3.1.3.2). Catalysed by low molecular weight phosphotyrosine protein phosphatase: 124360034; lysosomal acid phosphatase: 124354308, 124354761, 124354823, 124360686, 124360757, 124360763, 124360764, 124360771, 124360773, 124360777, 124360781, 124360782, 124360790, 124361306, 124361519, 124361520, 124361522, 124362424, 124362425, 124371213, 124373660.
- Riboflavin => Reduced riboflavin. Reduced riboflavin + NADP+ <=> Riboflavin + NADPH + H+ (R05707, EC 1.5.1.30). Catalysed by biliverdin reductase / flavin reductase: 124353097, 124353098, 124353110, 124373554.
- FAD => FADH2. FAD + NADPH + H+ <=> FADH2 + NADP+ (R09520, EC 1.5.1.30). Catalysed by biliverdin reductase / flavin reductase: 124353097, 124353098, 124353110, 124373554.

This pathway is Riboflavin metabolism - Homalodisca vitripennis (glassy-winged sharpshooter).
KEGG pathway hvi00740
Class: Metabolism > Metabolism of cofactors and vitamins
